N(7)-methylguanine-tRNA biosynthesis in Candidatus Pantoea varia

Class: tRNA modification. Proteins placed by automatic annotation (unreviewed entries).

Member: tRNA (guanine(46)-N(7))-methyltransferase (EC 2.1.1.33). Genes: trmB (SAMN05428971_3510, A0A1I5G0Q1)
  guanosine(46) in tRNA + S-adenosyl-L-methionine = N(7)-methylguanosine(46) in tRNA + S-adenosyl-L-homocysteine [RHEA:42708]
